Pathway: phosphoenolpyruvate carboxykinase deficiency pathway
Species: Sus scrofa
Database: Rat Genome Database Pathway Ontology annotations
Description: A condition resulting from alterations in the gluconeogenesis pathway due to defects in the cytosolic PCK1 gene.
Identifier: PW:0002617
Synonyms: PCK1 deficiency pathway; PCK deficiency pathway; PEPCK deficiency pathway
Parent terms: is a liver disease pathway; is a inborn error of carbohydrate metabolism pathway
Evidence codes: ISO sequence orthology

Genes annotated directly: ISO from SMPDB (21):
G6PC1 SLC2A2 SLC37A4 TPI1 SLC25A11 MDH2 GALM PGAM1 PCK1 HK2 ENO1 PANK1 MPC1 FBP1 BPGM LOC146404448 PC PGM1 PGAM2 GPI GAPDH
